IMP biosynthesis via de novo pathway in Suicoccus acidiformans

Class: Purine metabolism. Proteins placed by automatic annotation (unreviewed entries).

Sub-pathway: IMP from 5-formamido-1-(5-phospho-D-ribosyl)imidazole-4-carboxamide
Step 1 of 1: IMP cyclohydrolase (EC 3.5.4.10); phosphoribosylaminoimidazolecarboxamide formyltransferase (EC 2.1.2.3). Genes: purH (CL176_01565, A0A347WIA1)
  IMP + H2O = 5-formamido-1-(5-phospho-D-ribosyl)imidazole-4-carboxamide [RHEA:18445]
  (6R)-10-formyltetrahydrofolate + 5-amino-1-(5-phospho-beta-D-ribosyl)imidazole-4-carboxamide = 5-formamido-1-(5-phospho-D-ribosyl)imidazole-4-carboxamide + (6S)-5,6,7,8-tetrahydrofolate [RHEA:22192]

Sub-pathway: N(1)-(5-phospho-D-ribosyl)glycinamide from 5-phospho-alpha-D-ribose 1-diphosphate
Step 1 of 2: amidophosphoribosyltransferase (EC 2.4.2.14). Genes: purF (CL176_01550, A0A347WNN1)
  5-phospho-beta-D-ribosylamine + L-glutamate + diphosphate = 5-phospho-alpha-D-ribose 1-diphosphate + L-glutamine + H2O [RHEA:14905]
Step 2 of 2: phosphoribosylamine--glycine ligase (EC 6.3.4.13). Genes: purD (CL176_01570, A0A347WIA2)
  5-phospho-beta-D-ribosylamine + glycine + ATP = N(1)-(5-phospho-beta-D-ribosyl)glycinamide + ADP + phosphate + H(+) [RHEA:17453]

Sub-pathway: N(2)-formyl-N(1)-(5-phospho-D-ribosyl)glycinamide from N(1)-(5-phospho-D-ribosyl)glycinamide (10-formyl THF route)
Step 1 of 1: phosphoribosylglycinamide formyltransferase 1 (EC 2.1.2.2). Genes: purN (CL176_01560, A0A347WIA0)
  N(1)-(5-phospho-beta-D-ribosyl)glycinamide + (6R)-10-formyltetrahydrofolate = N(2)-formyl-N(1)-(5-phospho-beta-D-ribosyl)glycinamide + (6S)-5,6,7,8-tetrahydrofolate + H(+) [RHEA:15053]

Sub-pathway: 5-amino-1-(5-phospho-D-ribosyl)imidazole from N(2)-formyl-N(1)-(5-phospho-D-ribosyl)glycinamide
Step 2 of 2: phosphoribosylformylglycinamidine cyclo-ligase (EC 6.3.3.1). Genes: purM (CL176_01555, A0A347WI99)
  2-formamido-N(1)-(5-O-phospho-beta-D-ribosyl)acetamidine + ATP = 5-amino-1-(5-phospho-beta-D-ribosyl)imidazole + ADP + phosphate + H(+) [RHEA:23032]

Sub-pathway: 5-amino-1-(5-phospho-D-ribosyl)imidazole-4-carboxylate from 5-amino-1-(5-phospho-D-ribosyl)imidazole (N5-CAIR route)
Step 1 of 2: 5-(carboxyamino)imidazole ribonucleotide synthase (EC 6.3.4.18). Genes: purK (CL176_01580, A0A347WIA3)
  5-amino-1-(5-phospho-beta-D-ribosyl)imidazole + hydrogencarbonate + ATP = 5-carboxyamino-1-(5-phospho-D-ribosyl)imidazole + ADP + phosphate + 2 H(+) [RHEA:19317]
Step 2 of 2: 5-(carboxyamino)imidazole ribonucleotide mutase (EC 5.4.99.18). Genes: purE (CL176_01575, A0A347WNN2)
  5-carboxyamino-1-(5-phospho-D-ribosyl)imidazole + H(+) = 5-amino-1-(5-phospho-D-ribosyl)imidazole-4-carboxylate [RHEA:13193]

Sub-pathway: 5-amino-1-(5-phospho-D-ribosyl)imidazole-4-carboxamide from 5-amino-1-(5-phospho-D-ribosyl)imidazole-4-carboxylate
Step 1 of 2: phosphoribosylaminoimidazolesuccinocarboxamide synthase (EC 6.3.2.6). Genes: purC (CL176_01585, A0A347WIA4)
  5-amino-1-(5-phospho-D-ribosyl)imidazole-4-carboxylate + L-aspartate + ATP = (2S)-2-[5-amino-1-(5-phospho-beta-D-ribosyl)imidazole-4-carboxamido]succinate + ADP + phosphate + 2 H(+) [RHEA:22628]
